Glycine and Serine Metabolism in Mycobacterium fallax DSM 44179
Subsystem of EMBL GEMs Mycobacterium fallax DSM 44179, a genome-scale metabolic model of Mycobacterium fallax DSM 44179. It holds 7 reactions and 9 genes.
The model file names no subsystems; reactions are grouped by the subsystem or pathway that their identifiers have in BiGG, VMH, KEGG or MetaCyc, so a group may be only a fragment of its pathway.

- NADP+ + D-Serine <=> 2-Aminomalonate semialdehyde + H+ + NADPH in the cytosol. D-serine dehydrogenase, encoded by WP_085096140.1 or WP_085099817.1.
- NADP+ + L-Serine <=> 2-Aminomalonate semialdehyde + H+ + NADPH in the cytosol. L-serine dehydrogenase (EC 1.1.1.276), encoded by WP_085096140.1 or WP_085098980.1 or WP_085099817.1.
- 3-Phospho-D-glycerate + NAD+ => 3-Phosphohydroxypyruvate + H+ + NADH in the cytosol. Phosphoglycerate dehydrogenase (EC 1.1.1.95), encoded by WP_085093620.1.
- 3-Phosphohydroxypyruvate + L-Glutamate => 2-Oxoglutarate + O-Phospho-L-serine in the cytosol. Phosphoserine transaminase (EC 2.6.1.52), encoded by WP_085098891.1.
- H2O + O-Phospho-L-serine => Phosphate + L-Serine in the cytosol. Phosphoserine phosphatase (L-serine) (EC 3.1.3.3), encoded by WP_085096167.1 or WP_085096993.1.
- L-Serine + 5,6,7,8-Tetrahydrofolate <=> Glycine + H2O + 5,10-Methylenetetrahydrofolate in the cytosol. Glycine hydroxymethyltransferase, reversible (EC 2.1.2.1), encoded by WP_085095455.1.
- NAD+ + L-Threonine => L-2-Amino-3-oxobutanoate + H+ + NADH in the cytosol. L-threonine dehydrogenase (EC 1.1.1.103), encoded by WP_085093112.1.

Genes: WP_085096140.1, WP_085099817.1, WP_085095455.1, WP_085098980.1, WP_085093620.1, WP_085098891.1, WP_085096167.1, WP_085096993.1, WP_085093112.1